MapMan bin: Cell wall organisation > cell wall proteins > hydroxyproline-rich glycoprotein activities > extensin activities
Species: Physcomitrium patens
Database: MapMan bin assignment (MapMan store resource 542)
Identifier: 21.4.1.3
Parent bin: Cell wall organisation > cell wall proteins > hydroxyproline-rich glycoprotein activities
Child terms with annotated genes: Cell wall organisation > cell wall proteins > hydroxyproline-rich glycoprotein activities > extensin activities > extensin glycosylation (8)

Cell wall organisation > cell wall proteins > hydroxyproline-rich glycoprotein activities > extensin activities > extensin glycosylation (8):
pp3c10_20040v3.1, pp3c3_26530v3.1, pp3c3_33250v3.1, pp3c10_16010v3.1, pp3c12_18450v3.1, pp3c14_17200v3.1, pp3c4_26380v3.1, pp3c12_4670v3.1
